L-tryptophan biosynthesis in [Collinsella] massiliensis

Class: Amino-acid biosynthesis. Proteins placed by automatic annotation (unreviewed entries).

Sub-pathway: L-tryptophan from chorismate
Step 5 of 5: tryptophan synthase (EC 4.2.1.20). Genes: trpA (B5G02_00870, A0A1Y3Y6J7)
  (1S,2R)-1-C-(indol-3-yl)glycerol 3-phosphate + L-serine = D-glyceraldehyde 3-phosphate + L-tryptophan + H2O [RHEA:10532]
